Organism: Marchantia polymorpha
Source: MapMan bin assignment (MapMan store resource 538)

Genes assigned to this bin (1):
- mapoly0015s0153

MapMan bin: Protein biosynthesis > ribosome biogenesis > small ribosomal subunit (SSU) > SSU proteome > component uS12
Identifier: 17.1.3.1.17
Parent bin: Protein biosynthesis > ribosome biogenesis > small ribosomal subunit (SSU) > SSU proteome
